A KEGG organism pathway
Organism: Cellulomonas wangsupingiae (Prokaryotes > Bacteria > Actinomycetota > Cellulomonas)
Derived from the reference map by orthology, which does not show that the pathway is active here.

## Reaction sequence 1
1) D-Fructose 6-phosphate <=> D-Mannose 6-phosphate. D-Mannose 6-phosphate <=> D-Fructose 6-phosphate (R00772, EC 5.3.1.8). Catalysed by mannose-6-phosphate isomerase: manA (NP075_12485).
2) D-Mannose 6-phosphate <=> D-Mannose 1-phosphate (R01818, EC 5.4.2.8). Catalysed by phosphomannomutase: NP075_05260.
3) D-Mannose 1-phosphate => GDP-mannose. GTP + D-Mannose 1-phosphate <=> Diphosphate + GDP-mannose (R00885, EC 2.7.7.13). Catalysed by mannose-1-phosphate guanylyltransferase: NP075_05200.

## Further reactions
- GDP-mannose => GDP-4-dehydro-6-deoxy-D-mannose. GDP-mannose <=> GDP-4-dehydro-6-deoxy-D-mannose + H2O (R00888, EC 4.2.1.47). Catalysed by GDPmannose 4,6-dehydratase: NP075_12300, NP075_12305.
- D-Fructose => D-Fructose 6-phosphate. ATP + D-Fructose <=> ADP + D-Fructose 6-phosphate (R00760, EC 2.7.1.4). Catalysed by fructokinase: NP075_04975, NP075_07090.
- D-Fructose 6-phosphate => D-Fructose 1,6-bisphosphate. ATP + D-Fructose 6-phosphate <=> ADP + D-Fructose 1,6-bisphosphate (R00756, EC 2.7.1.11). Catalysed by ATP-dependent phosphofructokinase / diphosphate-dependent phosphofructokinase: NP075_10260, NP075_18135.
- D-Fructose 6-phosphate <=> D-Fructose 1,6-bisphosphate. Diphosphate + D-Fructose 6-phosphate <=> Orthophosphate + D-Fructose 1,6-bisphosphate (R00764, EC 2.7.1.90). Catalysed by diphosphate-dependent phosphofructokinase: NP075_10895; ATP-dependent phosphofructokinase / diphosphate-dependent phosphofructokinase: NP075_10260, NP075_18135.
- D-Fructose 1,6-bisphosphate <=> D-Glyceraldehyde 3-phosphate. D-Fructose 1,6-bisphosphate <=> Glycerone phosphate + D-Glyceraldehyde 3-phosphate (R01068, EC 4.1.2.13). Catalysed by fructose-bisphosphate aldolase, class II: fbaA (NP075_15560).
- D-Glyceraldehyde 3-phosphate <=> Glycerone phosphate (R01015, EC 5.3.1.1). Catalysed by triosephosphate isomerase (TIM): tpiA (NP075_10160).
- D-Fructose 1-phosphate <=> Glycerone phosphate + D-Glyceraldehyde (R02568, EC 4.1.2.13). Catalysed by fructose-bisphosphate aldolase, class II: fbaA.
- D-Fructose 1-phosphate => D-Fructose 1,6-bisphosphate. ATP + D-Fructose 1-phosphate <=> ADP + D-Fructose 1,6-bisphosphate (R13203, EC 2.7.1.56). Catalysed by 1-phosphofructokinase: pfkB (NP075_13455).
- D-Fructose => D-Fructose 1-phosphate. Protein N(pi)-phospho-L-histidine + D-Fructose <=> Protein histidine + D-Fructose 1-phosphate (R03232, EC 2.7.1.202). Catalysed by fructose PTS system EIIA component: NP075_13450; fructose PTS system EIIBC or EIIC component: NP075_13445.
- 1,4-beta-D-Mannan => D-Mannose. 1,4-beta-D-Mannan + (n-1) H2O <=> n D-Mannose (R01332, EC 3.2.1.78). Catalysed by mannan endo-1,4-beta-mannosidase: NP075_14595.
- alpha-D-Glucose <=> D-Fructose (R00878, EC 5.3.1.5). Catalysed by xylose isomerase: xylA (NP075_03280).
- D-Sorbitol => alpha-D-Glucose. D-Sorbitol + Oxygen <=> alpha-D-Glucose + Hydrogen peroxide (R11620, EC 1.1.3.41). Catalysed by alditol oxidase: NP075_04795.
- D-Allose 6-phosphate <=> D-Allulose 6-phosphate (R09030, EC 5.3.1.6). Catalysed by ribose 5-phosphate isomerase B: NP075_00890, NP075_06935.
- L-Fucose => L-Fucono-1,5-lactone. L-Fucose + NAD+ <=> L-Fucono-1,5-lactone + NADH + H+ (R08926, EC 1.1.1.122). Catalysed by D-threo-aldose 1-dehydrogenase: NP075_18035.
- L-Fucono-1,5-lactone => L-Fuconate. L-Fucono-1,5-lactone + H2O <=> L-Fuconate (R10689, EC 3.1.1.120). Catalysed by L-fucono-1,5-lactonase: NP075_15785.
- L-Fuconate => 2-Dehydro-3-deoxy-L-fuconate. L-Fuconate <=> 2-Dehydro-3-deoxy-L-fuconate + H2O (R03688, EC 4.2.1.68). Catalysed by L-fuconate dehydratase: NP075_15640.
- Mannitol <=> D-Fructose. Mannitol + NAD+ <=> D-Fructose + NADH + H+ (R00868, EC 1.1.1.67). Catalysed by mannitol 2-dehydrogenase: NP075_07085.

The pathway described above: Fructose and mannose metabolism - Cellulomonas wangsupingiae
KEGG pathway cwn00051
Class: Metabolism > Carbohydrate metabolism

## Modules complete in this genome
- GDP-Man biosynthesis, Fru-6P => GDP-Man (M01000)
